Amino Acid Metabolism in Luteibacter rhizovicinus DSM 16549
Subsystem of EMBL GEMs Luteibacter rhizovicinus DSM 16549, a genome-scale metabolic model of Luteibacter rhizovicinus DSM 16549. It holds 3 reactions and 2 genes.
The model file names no subsystems; reactions are grouped by the subsystem or pathway that their identifiers have in BiGG, VMH, KEGG or MetaCyc, so a group may be only a fragment of its pathway.

1. L-alanine dehydrogenase (ALAD_L), EC 1.4.1.1
   L-Alanine + H2O + NAD+ → H+ + NADH + Ammonium + Pyruvate  (cytosol)
   Genes: WP_046969254.1

2. Phenylacetate-CoA ligase (hydroxyphenylacetate) (PACCOAL2), EC 6.2.1.-
   ATP + CoA + 4-Hydroxyphenylacetate → AMP + Diphosphate + 4 Hydroxyphenylacetyl CoA C29H42N7O18P3S  (cytosol)
   Genes: WP_046966677.1

3. Phosphoserine:homoserine phosphotransferase (STPT1)
   L-Homoserine + O-Phospho-L-serine → O-Phospho-L-homoserine + L-Serine  (cytosol)